EMBL GEMs Ruegeria halocynthiae MOLA R1 13b: Vitamins and Cofactor Biosynthesis
Organism: Ruegeria halocynthiae MOLA R1 13b
7 reactions and 6 genes.
The model file names no subsystems; reactions are grouped by the subsystem or pathway that their identifiers have in BiGG, VMH, KEGG or MetaCyc, so a group may be only a fragment of its pathway.

reaction | equation | compartment | EC | gene rule | PMID
ACPS: Acyl Carrier Protein Synthase | CoA + H2O -> 2 H+ + Pantetheine 4'-phosphate + Adenosine 3',5'-bisphosphate | cytosol | 3.6.1.- | WP_037314656.1 | -
HMPK2: Hydroxymethylpyrimidine kinase (CTP) | 4-Amino-5-hydroxymethyl-2-methylpyrimidine + CTP -> 4-Amino-2-methyl-5-phosphomethylpyrimidine + CDP + H+ | cytosol | - | WP_037315836.1 | -
HMPK3: Hydroxymethylpyrimidine kinase (UTP) | 4-Amino-5-hydroxymethyl-2-methylpyrimidine + UTP -> 4-Amino-2-methyl-5-phosphomethylpyrimidine + H+ + UDP | cytosol | - | WP_037315836.1 | -
HMPK4: Hydroxymethylpyrimidine kinase (GTP) | 4-Amino-5-hydroxymethyl-2-methylpyrimidine + GTP -> 4-Amino-2-methyl-5-phosphomethylpyrimidine + GDP + H+ | cytosol | - | WP_037315836.1 | -
PPNCL: Phosphopantothenate-cysteine ligase | D-4'-Phosphopantothenate + CTP + L-Cysteine -> N-((R)-4-Phosphopantothenoyl)-L-cysteine + CDP + H+ + Phosphate | cytosol | 6.3.2.5 | WP_037312972.1 or WP_037316975.1 | -
CPPPGOAN2: Oxygen Independent coproporphyrinogen-III oxidase | 2 S-Adenosyl-L-methionine + Coproporphyrinogen III + 2 NADPH + 2 Ferredoxin (oxidized form 4:2) -> 2 CO2 + 2 5'-Deoxyadenosine + 2 H+ + 2 L-Methionine + 2 NADP+ + Protoporphyrinogen IX + 2 Ferredoxin (reduced form 4:2) | cytosol | - | WP_037314700.1 | -
MECDPDH4: 2C-methyl-D-erythritol 2,4 cyclodiphosphate dehydratase | 2-C-methyl-D-erythritol 2,4-cyclodiphosphate + H+ + Ferredoxin (reduced form 4:2) -> 1-hydroxy-2-methyl-2-(E)-butenyl 4-diphosphate + H2O + Ferredoxin (oxidized form 4:2) | cytosol | - | WP_037309806.1 | -

Genes: WP_037314656.1, WP_037314700.1, WP_037315836.1, WP_037309806.1, WP_037312972.1, WP_037316975.1